Organism: Xenopus laevis. Proteins placed by automatic annotation (unreviewed entries).

Member: tRNA (guanine(46)-N(7))-methyltransferase (EC 2.1.1.33). Genes: mettl1.L (A0A8J0UAM4)
  guanosine(46) in tRNA + S-adenosyl-L-methionine = N(7)-methylguanosine(46) in tRNA + S-adenosyl-L-homocysteine [RHEA:42708]
Other members. Genes: wdr4.S (A0A8J0U9T8)

Pathway: N(7)-methylguanine-tRNA biosynthesis (trna modification) in Xenopus laevis.
